# Nucleotide metabolism > purines > ribonucleotide (RN) anabolism > glycinamide RN transformylase

Organism: Eucalyptus grandis
Source: MapMan bin assignment (PLAZA 5.0)

Genes assigned to this bin (1):
- LOC104428377 (phosphoribosylglycinamide formyltransferase, chloroplastic)

Identifier: 6.1.1.3
Parent bin: Nucleotide metabolism > purines > ribonucleotide (RN) anabolism
